Organism: Oryza glaberrima
Source: PlantRegMap (part 10 of 14)

Genes with the motif in their promoter, continued:
ORGLA06G0162200, ORGLA06G0162400, ORGLA06G0163400, ORGLA06G0163500, ORGLA06G0163600, ORGLA06G0163700, ORGLA06G0163800, ORGLA06G0163900, ORGLA06G0164000, ORGLA06G0164300, ORGLA06G0164800, ORGLA06G0165000, ORGLA06G0165300, ORGLA06G0165500, ORGLA06G0165600, ORGLA06G0165700, ORGLA06G0165800, ORGLA06G0165900, ORGLA06G0166000, ORGLA06G0166100, ORGLA06G0166200, ORGLA06G0166300, ORGLA06G0166400, ORGLA06G0166500, ORGLA06G0166600,
ORGLA06G0166700, ORGLA06G0166800, ORGLA06G0166900, ORGLA06G0167000, ORGLA06G0167200, ORGLA06G0167400, ORGLA06G0167500, ORGLA06G0167600, ORGLA06G0167700, ORGLA06G0168300, ORGLA06G0168400, ORGLA06G0168500, ORGLA06G0168600, ORGLA06G0169100, ORGLA06G0169200, ORGLA06G0169300, ORGLA06G0169500, ORGLA06G0169600, ORGLA06G0169700, ORGLA06G0169800, ORGLA06G0170000, ORGLA06G0170100, ORGLA06G0170200, ORGLA06G0170400, ORGLA06G0170600,
ORGLA06G0170700, ORGLA06G0171000, ORGLA06G0171600, ORGLA06G0171700, ORGLA06G0171800, ORGLA06G0171900, ORGLA06G0172000, ORGLA06G0172500, ORGLA06G0172700, ORGLA06G0172800, ORGLA06G0173400, ORGLA06G0174100, ORGLA06G0174200, ORGLA06G0174300, ORGLA06G0174400, ORGLA06G0174500, ORGLA06G0174600, ORGLA06G0174800, ORGLA06G0175100, ORGLA06G0175400, ORGLA06G0175600, ORGLA06G0175700, ORGLA06G0175800, ORGLA06G0175900, ORGLA06G0176000,
ORGLA06G0176100, ORGLA06G0176300, ORGLA06G0176400, ORGLA06G0176700, ORGLA06G0176900, ORGLA06G0177100, ORGLA06G0177200, ORGLA06G0177300, ORGLA06G0177400, ORGLA06G0177500, ORGLA06G0177700, ORGLA06G0177800, ORGLA06G0177900, ORGLA06G0178000, ORGLA06G0178100, ORGLA06G0178200, ORGLA06G0178500, ORGLA06G0178600, ORGLA06G0179000, ORGLA06G0179100, ORGLA06G0179400, ORGLA06G0179500, ORGLA06G0179700, ORGLA06G0179800, ORGLA06G0179900,
ORGLA06G0180000, ORGLA06G0180200, ORGLA06G0180300, ORGLA06G0180600, ORGLA06G0180700, ORGLA06G0180900, ORGLA06G0181200, ORGLA06G0181400, ORGLA06G0181700, ORGLA06G0181800, ORGLA06G0181900, ORGLA06G0182000, ORGLA06G0182300, ORGLA06G0182400, ORGLA06G0182600, ORGLA06G0182800, ORGLA06G0182900, ORGLA06G0183100, ORGLA06G0183300, ORGLA06G0183400, ORGLA06G0183500, ORGLA06G0183600, ORGLA06G0183700, ORGLA06G0183800, ORGLA06G0183900,
ORGLA06G0184300, ORGLA06G0184600, ORGLA06G0184700, ORGLA06G0184800, ORGLA06G0185100, ORGLA06G0185200, ORGLA06G0185700, ORGLA06G0185900, ORGLA06G0186000, ORGLA06G0186100, ORGLA06G0186200, ORGLA06G0186600, ORGLA06G0186800, ORGLA06G0187000, ORGLA06G0187100, ORGLA06G0187200, ORGLA06G0187400, ORGLA06G0187600, ORGLA06G0187700, ORGLA06G0187800, ORGLA06G0188000, ORGLA06G0188300, ORGLA06G0188400, ORGLA06G0188600, ORGLA06G0188700,
ORGLA06G0189000, ORGLA06G0189400, ORGLA06G0189500, ORGLA06G0189600, ORGLA06G0189700, ORGLA06G0189800, ORGLA06G0189900, ORGLA06G0190000, ORGLA06G0190100, ORGLA06G0190300, ORGLA06G0190400, ORGLA06G0190700, ORGLA06G0190800, ORGLA06G0191400, ORGLA06G0191500, ORGLA06G0191600, ORGLA06G0191700, ORGLA06G0192200, ORGLA06G0192300, ORGLA06G0192400, ORGLA06G0192500, ORGLA06G0192600, ORGLA06G0192900, ORGLA06G0193000, ORGLA06G0193100,
ORGLA06G0193200, ORGLA06G0193300, ORGLA06G0193500, ORGLA06G0194300, ORGLA06G0194500, ORGLA06G0194700, ORGLA06G0194800, ORGLA06G0195100, ORGLA06G0195200, ORGLA06G0195300, ORGLA06G0195400, ORGLA06G0195500, ORGLA06G0195600, ORGLA06G0195700, ORGLA06G0196100, ORGLA06G0196200, ORGLA06G0196500, ORGLA06G0196600, ORGLA06G0196800, ORGLA06G0196900, ORGLA06G0197000, ORGLA06G0197100, ORGLA06G0197300, ORGLA06G0197400, ORGLA06G0197500,
ORGLA06G0197600, ORGLA06G0197800, ORGLA06G0198000, ORGLA06G0198100, ORGLA06G0198200, ORGLA06G0198700, ORGLA06G0198800, ORGLA06G0199400, ORGLA06G0199500, ORGLA06G0199600, ORGLA06G0199900, ORGLA06G0200100, ORGLA06G0200200, ORGLA06G0200300, ORGLA06G0200400, ORGLA06G0200500, ORGLA06G0200600, ORGLA06G0200700, ORGLA06G0200900, ORGLA06G0201000, ORGLA06G0201200, ORGLA06G0201500, ORGLA06G0201600, ORGLA06G0201800, ORGLA06G0201900,
ORGLA06G0202000, ORGLA06G0202100, ORGLA06G0202200, ORGLA06G0202400, ORGLA06G0202600, ORGLA06G0202700, ORGLA06G0203500, ORGLA06G0203900, ORGLA06G0204000, ORGLA06G0204600, ORGLA06G0204800, ORGLA06G0204900, ORGLA06G0205100, ORGLA06G0205200, ORGLA06G0205300, ORGLA06G0205400, ORGLA06G0205700, ORGLA06G0206200, ORGLA06G0206300, ORGLA06G0207500, ORGLA06G0207600, ORGLA06G0208000, ORGLA06G0208600, ORGLA06G0208700, ORGLA06G0209000,
ORGLA06G0209100, ORGLA06G0209400, ORGLA06G0209500, ORGLA06G0209600, ORGLA06G0209700, ORGLA06G0209800, ORGLA06G0210000, ORGLA06G0210300, ORGLA06G0210500, ORGLA06G0210600, ORGLA06G0210700, ORGLA06G0210800, ORGLA06G0211000, ORGLA06G0211200, ORGLA06G0211300, ORGLA06G0212000, ORGLA06G0212100, ORGLA06G0212200, ORGLA06G0212300, ORGLA06G0212400, ORGLA06G0212500, ORGLA06G0212700, ORGLA06G0212800, ORGLA06G0213100, ORGLA06G0213600,
ORGLA06G0214200, ORGLA06G0214300, ORGLA06G0214500, ORGLA06G0214800, ORGLA06G0214900, ORGLA06G0215100, ORGLA06G0215300, ORGLA06G0215500, ORGLA06G0215600, ORGLA06G0215900, ORGLA06G0216500, ORGLA06G0216700, ORGLA06G0216800, ORGLA06G0216900, ORGLA06G0217100, ORGLA06G0217200, ORGLA06G0217300, ORGLA06G0217400, ORGLA06G0217700, ORGLA06G0217800, ORGLA06G0218000, ORGLA06G0218300, ORGLA06G0218600, ORGLA06G0218700, ORGLA06G0218800,
ORGLA06G0219000, ORGLA06G0219100, ORGLA06G0219400, ORGLA06G0219500, ORGLA06G0219700, ORGLA06G0219800, ORGLA06G0220000, ORGLA06G0220200, ORGLA06G0220500, ORGLA06G0220700, ORGLA06G0220800, ORGLA06G0221200, ORGLA06G0221300, ORGLA06G0221500, ORGLA06G0221700, ORGLA06G0221800, ORGLA06G0221900, ORGLA06G0222000, ORGLA06G0222100, ORGLA06G0222400, ORGLA06G0222500, ORGLA06G0222800, ORGLA06G0222900, ORGLA06G0223000, ORGLA06G0223400,
ORGLA06G0223500, ORGLA06G0223600, ORGLA06G0223700, ORGLA06G0223800, ORGLA06G0223900, ORGLA06G0224000, ORGLA06G0224200, ORGLA06G0224400, ORGLA06G0225000, ORGLA06G0225200, ORGLA06G0225900, ORGLA06G0226000, ORGLA06G0226300, ORGLA06G0226500, ORGLA06G0226600, ORGLA06G0226700, ORGLA06G0226900, ORGLA06G0227000, ORGLA06G0227100, ORGLA06G0227300, ORGLA06G0227400, ORGLA06G0227500, ORGLA06G0227600, ORGLA06G0228000, ORGLA06G0228100,
ORGLA06G0228300, ORGLA06G0228400, ORGLA06G0228500, ORGLA06G0228600, ORGLA06G0228700, ORGLA06G0228900, ORGLA06G0229000, ORGLA06G0229100, ORGLA06G0229500, ORGLA06G0229600, ORGLA06G0229700, ORGLA06G0229800, ORGLA06G0230100, ORGLA06G0230200, ORGLA06G0230300, ORGLA06G0230400, ORGLA06G0230600, ORGLA06G0230800, ORGLA06G0231000, ORGLA06G0231200, ORGLA06G0231400, ORGLA06G0231500, ORGLA06G0231700, ORGLA06G0231800, ORGLA06G0232000,
ORGLA06G0232100, ORGLA06G0232500, ORGLA06G0232900, ORGLA06G0233000, ORGLA06G0233600, ORGLA06G0233900, ORGLA06G0234000, ORGLA06G0234200, ORGLA06G0234400, ORGLA06G0234500, ORGLA06G0234600, ORGLA06G0234900, ORGLA06G0235100, ORGLA06G0235200, ORGLA06G0235400, ORGLA06G0235500, ORGLA06G0235600, ORGLA06G0235800, ORGLA06G0236100, ORGLA06G0236200, ORGLA06G0236400, ORGLA06G0236700, ORGLA06G0237000, ORGLA06G0237400, ORGLA06G0237500,
ORGLA06G0237700, ORGLA06G0238500, ORGLA06G0238600, ORGLA06G0238700, ORGLA06G0239100, ORGLA06G0239400, ORGLA06G0239500, ORGLA06G0239600, ORGLA06G0240700, ORGLA06G0240900, ORGLA06G0241100, ORGLA06G0241500, ORGLA06G0242200, ORGLA06G0242800, ORGLA06G0243700, ORGLA06G0243800, ORGLA06G0244800, ORGLA06G0245500, ORGLA06G0245700, ORGLA06G0245900, ORGLA06G0246300, ORGLA06G0247400, ORGLA06G0247800, ORGLA06G0248000, ORGLA06G0248600,
ORGLA06G0249300, ORGLA06G0250200, ORGLA06G0250500, ORGLA06G0251100, ORGLA06G0251800, ORGLA06G0252400, ORGLA06G0252700, ORGLA06G0252900, ORGLA06G0253000, ORGLA06G0253400, ORGLA06G0253700, ORGLA06G0254000, ORGLA06G0254400, ORGLA06G0254800, ORGLA06G0254900, ORGLA06G0255200, ORGLA06G0255600, ORGLA06G0255900, ORGLA06G0256200, ORGLA06G0256300, ORGLA06G0256500, ORGLA06G0257000, ORGLA06G0257400, ORGLA06G0257500, ORGLA06G0257600,
ORGLA06G0258000, ORGLA06G0258100, ORGLA06G0264100, ORGLA06G0264700, ORGLA06G0264800, ORGLA06G0265200, ORGLA06G0265300, ORGLA06G0265400, ORGLA06G0265600, ORGLA06G0265700, ORGLA06G0265800, ORGLA06G0272200, ORGLA06G0272500, ORGLA06G0272700, ORGLA06G0272800, ORGLA06G0272900, ORGLA06G0273000, ORGLA06G0273100, ORGLA06G0273500, ORGLA06G0273600, ORGLA06G0273900, ORGLA06G0274500, ORGLA06G0274700, ORGLA06G0274800, ORGLA06G0274900,
ORGLA06G0275300, ORGLA06G0275900, ORGLA06G0276200, ORGLA06G0276500, ORGLA06G0276800, ORGLA06G0276900, ORGLA06G0277200, ORGLA06G0277300, ORGLA06G0277400, ORGLA06G0277800, ORGLA06G0278000, ORGLA06G0278800, ORGLA06G0278900, ORGLA06G0279000, ORGLA06G0279200, ORGLA06G0280100, ORGLA06G0280200, ORGLA06G0280500, ORGLA06G0281400, ORGLA06G0281600, ORGLA06G0281800, ORGLA06G0281900, ORGLA06G0282100, ORGLA06G0282200, ORGLA06G0282300,
ORGLA06G0282400, ORGLA06G0283100, ORGLA06G0283200, ORGLA06G0284500, ORGLA06G0284700, ORGLA06G0284800, ORGLA06G0284900, ORGLA06G0285800, ORGLA06G0285900, ORGLA06G0286100, ORGLA06G0286200, ORGLA06G0286300, ORGLA06G0286400, ORGLA06G0286500, ORGLA06G0286600, ORGLA06G0286800, ORGLA06G0286900, ORGLA06G0287000, ORGLA06G0287200, ORGLA06G0287300, ORGLA06G0287400, ORGLA06G0288000, ORGLA06G0288100, ORGLA06G0288200, ORGLA06G0288300,
ORGLA06G0288400, ORGLA06G0288500, ORGLA06G0288800, ORGLA06G0288900, ORGLA06G0289000, ORGLA06G0289200, ORGLA06G0289300, ORGLA06G0289500, ORGLA06G0289800, ORGLA06G0289900, ORGLA06G0290000, ORGLA06G0290100, ORGLA06G0290300, ORGLA06G0291000, ORGLA06G0291300, ORGLA06G0291500, ORGLA06G0291900, ORGLA06G0292100, ORGLA06G0292200, ORGLA06G0292400, ORGLA06G0292900, ORGLA06G0293000, ORGLA06G0293700, ORGLA06G0293800, ORGLA06G0293900,
ORGLA06G0294000, ORGLA06G0294300, ORGLA06G0294600, ORGLA06G0294700, ORGLA06G0294800, ORGLA06G0294900, ORGLA06G0295100, ORGLA06G0295300, ORGLA06G0295600, ORGLA06G0296100, ORGLA06G0296200, ORGLA06G0296300, ORGLA06G0296600, ORGLA06G0296800, ORGLA06G0297100, ORGLA06G0297300, ORGLA06G0297400, ORGLA06G0297600, ORGLA06G0297800, ORGLA06G0298000, ORGLA06G0298400, ORGLA06G0298600, ORGLA06G0298800, ORGLA06G0298900, ORGLA06G0300500,
ORGLA06G0300800, ORGLA06G0301000, ORGLA06G0301600, ORGLA06G0301700, ORGLA06G0302100, ORGLA07G0000100, ORGLA07G0000200, ORGLA07G0000300, ORGLA07G0000400, ORGLA07G0000700, ORGLA07G0000900, ORGLA07G0001100, ORGLA07G0001200, ORGLA07G0001300, ORGLA07G0001500, ORGLA07G0001600, ORGLA07G0001800, ORGLA07G0002000, ORGLA07G0002100, ORGLA07G0002200, ORGLA07G0002300, ORGLA07G0002400, ORGLA07G0002600, ORGLA07G0003000, ORGLA07G0003200,
ORGLA07G0003300, ORGLA07G0003400, ORGLA07G0003500, ORGLA07G0003600, ORGLA07G0004300, ORGLA07G0004600, ORGLA07G0004800, ORGLA07G0004900, ORGLA07G0005600, ORGLA07G0005700, ORGLA07G0005800, ORGLA07G0006000, ORGLA07G0006200, ORGLA07G0006400, ORGLA07G0006500, ORGLA07G0006600, ORGLA07G0006700, ORGLA07G0006900, ORGLA07G0007400, ORGLA07G0007500, ORGLA07G0007600, ORGLA07G0007800, ORGLA07G0008200, ORGLA07G0008400, ORGLA07G0008500,
ORGLA07G0008600, ORGLA07G0008700, ORGLA07G0009000, ORGLA07G0009100, ORGLA07G0009200, ORGLA07G0009300, ORGLA07G0009400, ORGLA07G0009600, ORGLA07G0009700, ORGLA07G0010700, ORGLA07G0011400, ORGLA07G0011600, ORGLA07G0011700, ORGLA07G0011800, ORGLA07G0011900, ORGLA07G0012200, ORGLA07G0012700, ORGLA07G0012900, ORGLA07G0013300, ORGLA07G0015000, ORGLA07G0015100, ORGLA07G0015200, ORGLA07G0015600, ORGLA07G0015800, ORGLA07G0015900,
ORGLA07G0016100, ORGLA07G0016300, ORGLA07G0016400, ORGLA07G0016500, ORGLA07G0016600, ORGLA07G0016700, ORGLA07G0016800, ORGLA07G0016900, ORGLA07G0017000, ORGLA07G0017100, ORGLA07G0017200, ORGLA07G0017300, ORGLA07G0017700, ORGLA07G0019200, ORGLA07G0019500, ORGLA07G0019600, ORGLA07G0019700, ORGLA07G0019900, ORGLA07G0020000, ORGLA07G0020100, ORGLA07G0020400, ORGLA07G0020500, ORGLA07G0020600, ORGLA07G0020800, ORGLA07G0021100,
ORGLA07G0021300, ORGLA07G0021500, ORGLA07G0021600, ORGLA07G0021700, ORGLA07G0021800, ORGLA07G0022300, ORGLA07G0023300, ORGLA07G0023400, ORGLA07G0023500, ORGLA07G0023600, ORGLA07G0023900, ORGLA07G0024000, ORGLA07G0024200, ORGLA07G0024300, ORGLA07G0024400, ORGLA07G0024500, ORGLA07G0024600, ORGLA07G0024800, ORGLA07G0025000, ORGLA07G0025100, ORGLA07G0025300, ORGLA07G0025700, ORGLA07G0025800, ORGLA07G0025900, ORGLA07G0026400,
ORGLA07G0027000, ORGLA07G0027200, ORGLA07G0027300, ORGLA07G0027400, ORGLA07G0027500, ORGLA07G0027600, ORGLA07G0027800, ORGLA07G0027900, ORGLA07G0028300, ORGLA07G0028400, ORGLA07G0028500, ORGLA07G0028600, ORGLA07G0028700, ORGLA07G0028800, ORGLA07G0028900, ORGLA07G0029100, ORGLA07G0029200, ORGLA07G0029500, ORGLA07G0029600, ORGLA07G0029700, ORGLA07G0029800, ORGLA07G0029900, ORGLA07G0030000, ORGLA07G0030100, ORGLA07G0030500,
ORGLA07G0030700, ORGLA07G0030800, ORGLA07G0030900, ORGLA07G0031000, ORGLA07G0031300, ORGLA07G0031500, ORGLA07G0031600, ORGLA07G0031700, ORGLA07G0032000, ORGLA07G0032200, ORGLA07G0032300, ORGLA07G0032400, ORGLA07G0032600, ORGLA07G0032700, ORGLA07G0032800, ORGLA07G0033000, ORGLA07G0033200, ORGLA07G0033300, ORGLA07G0033400, ORGLA07G0033500, ORGLA07G0033600, ORGLA07G0033700, ORGLA07G0033800, ORGLA07G0034000, ORGLA07G0034300,
ORGLA07G0034500, ORGLA07G0034600, ORGLA07G0034800, ORGLA07G0034900, ORGLA07G0035000, ORGLA07G0035100, ORGLA07G0035300, ORGLA07G0035400, ORGLA07G0035500, ORGLA07G0035800, ORGLA07G0035900, ORGLA07G0036000, ORGLA07G0036400, ORGLA07G0036700, ORGLA07G0036900, ORGLA07G0037000, ORGLA07G0037200, ORGLA07G0037500, ORGLA07G0037600, ORGLA07G0037700, ORGLA07G0037900, ORGLA07G0038000, ORGLA07G0038200, ORGLA07G0038500, ORGLA07G0038600,
ORGLA07G0038700, ORGLA07G0038800, ORGLA07G0038900, ORGLA07G0039000, ORGLA07G0039300, ORGLA07G0039400, ORGLA07G0039600, ORGLA07G0039800, ORGLA07G0040000, ORGLA07G0040100, ORGLA07G0040200, ORGLA07G0040300, ORGLA07G0040400, ORGLA07G0040500, ORGLA07G0040700, ORGLA07G0041000, ORGLA07G0041100, ORGLA07G0041200, ORGLA07G0041300, ORGLA07G0041400, ORGLA07G0041600, ORGLA07G0041700, ORGLA07G0041900, ORGLA07G0042000, ORGLA07G0042100,
ORGLA07G0042200, ORGLA07G0042300, ORGLA07G0042500, ORGLA07G0042600, ORGLA07G0042700, ORGLA07G0042800, ORGLA07G0042900, ORGLA07G0043100, ORGLA07G0043300, ORGLA07G0043500, ORGLA07G0043600, ORGLA07G0043700, ORGLA07G0043800, ORGLA07G0044000, ORGLA07G0044100, ORGLA07G0044200, ORGLA07G0044300, ORGLA07G0044400, ORGLA07G0044500, ORGLA07G0045100, ORGLA07G0045200, ORGLA07G0045300, ORGLA07G0045600, ORGLA07G0045900, ORGLA07G0046400,
ORGLA07G0047000, ORGLA07G0047100, ORGLA07G0047300, ORGLA07G0047400, ORGLA07G0047500, ORGLA07G0047900, ORGLA07G0048000, ORGLA07G0048200, ORGLA07G0048300, ORGLA07G0048600, ORGLA07G0048800, ORGLA07G0048900, ORGLA07G0049200, ORGLA07G0049300, ORGLA07G0049400, ORGLA07G0049600, ORGLA07G0050100, ORGLA07G0050400, ORGLA07G0050500, ORGLA07G0050600, ORGLA07G0050800, ORGLA07G0050900, ORGLA07G0051000, ORGLA07G0051100, ORGLA07G0051400,
ORGLA07G0051500, ORGLA07G0051600, ORGLA07G0051700, ORGLA07G0051900, ORGLA07G0052100, ORGLA07G0052200, ORGLA07G0052300, ORGLA07G0052400, ORGLA07G0052500, ORGLA07G0052700, ORGLA07G0053100, ORGLA07G0053200, ORGLA07G0053300, ORGLA07G0053500, ORGLA07G0053600, ORGLA07G0053800, ORGLA07G0054200, ORGLA07G0054300, ORGLA07G0054400, ORGLA07G0054600, ORGLA07G0054700, ORGLA07G0054800, ORGLA07G0054900, ORGLA07G0055000, ORGLA07G0055100,
ORGLA07G0055600, ORGLA07G0055700, ORGLA07G0055800, ORGLA07G0055900, ORGLA07G0056000, ORGLA07G0056300, ORGLA07G0056400, ORGLA07G0056500, ORGLA07G0056700, ORGLA07G0056900, ORGLA07G0057400, ORGLA07G0057600, ORGLA07G0057900, ORGLA07G0058200, ORGLA07G0058300, ORGLA07G0058500, ORGLA07G0059000, ORGLA07G0059400, ORGLA07G0059700, ORGLA07G0059800, ORGLA07G0060100, ORGLA07G0060200, ORGLA07G0060300, ORGLA07G0060400, ORGLA07G0060500,
ORGLA07G0060700, ORGLA07G0060900, ORGLA07G0061400, ORGLA07G0061600, ORGLA07G0061700, ORGLA07G0062300, ORGLA07G0062400, ORGLA07G0062700, ORGLA07G0063000, ORGLA07G0063100, ORGLA07G0063700, ORGLA07G0063900, ORGLA07G0064000, ORGLA07G0064200, ORGLA07G0064300, ORGLA07G0064400, ORGLA07G0064800, ORGLA07G0065000, ORGLA07G0065200, ORGLA07G0065600, ORGLA07G0065800, ORGLA07G0066400, ORGLA07G0066500, ORGLA07G0066600, ORGLA07G0066700,
ORGLA07G0066800, ORGLA07G0066900, ORGLA07G0067000, ORGLA07G0067200, ORGLA07G0067300, ORGLA07G0067500, ORGLA07G0067600, ORGLA07G0067700, ORGLA07G0067800, ORGLA07G0068300, ORGLA07G0068500, ORGLA07G0068600, ORGLA07G0068900, ORGLA07G0069100, ORGLA07G0069200, ORGLA07G0069300, ORGLA07G0070000, ORGLA07G0070500, ORGLA07G0070700, ORGLA07G0070800, ORGLA07G0070900, ORGLA07G0071000, ORGLA07G0071100, ORGLA07G0071200, ORGLA07G0071300,
ORGLA07G0071400, ORGLA07G0071500, ORGLA07G0071700, ORGLA07G0071900, ORGLA07G0072100, ORGLA07G0072200, ORGLA07G0072300, ORGLA07G0072400, ORGLA07G0072500, ORGLA07G0072600, ORGLA07G0072700, ORGLA07G0072900, ORGLA07G0073400, ORGLA07G0073500, ORGLA07G0073800, ORGLA07G0074000, ORGLA07G0074100, ORGLA07G0074300, ORGLA07G0074400, ORGLA07G0074600, ORGLA07G0074800, ORGLA07G0074900, ORGLA07G0075000, ORGLA07G0075200, ORGLA07G0075300,
ORGLA07G0075400, ORGLA07G0075600, ORGLA07G0075700, ORGLA07G0075800, ORGLA07G0075900, ORGLA07G0076000, ORGLA07G0076100, ORGLA07G0076400, ORGLA07G0076600, ORGLA07G0076700, ORGLA07G0077200, ORGLA07G0077400, ORGLA07G0078100, ORGLA07G0078900, ORGLA07G0079000, ORGLA07G0079100, ORGLA07G0079200, ORGLA07G0079400, ORGLA07G0079800, ORGLA07G0079900, ORGLA07G0080000, ORGLA07G0080100, ORGLA07G0080300, ORGLA07G0080700, ORGLA07G0080800,
ORGLA07G0081100, ORGLA07G0081500, ORGLA07G0081800, ORGLA07G0082400, ORGLA07G0082600, ORGLA07G0082700, ORGLA07G0083600, ORGLA07G0083800, ORGLA07G0084500, ORGLA07G0084800, ORGLA07G0084900, ORGLA07G0085100, ORGLA07G0085200, ORGLA07G0085300, ORGLA07G0085400, ORGLA07G0085600, ORGLA07G0085900, ORGLA07G0086000, ORGLA07G0086200, ORGLA07G0086300, ORGLA07G0086500, ORGLA07G0086600, ORGLA07G0086900, ORGLA07G0087000, ORGLA07G0087300,
ORGLA07G0087400, ORGLA07G0087700, ORGLA07G0087800, ORGLA07G0088300, ORGLA07G0088400, ORGLA07G0088500, ORGLA07G0088600, ORGLA07G0088700, ORGLA07G0089400, ORGLA07G0089500, ORGLA07G0089800, ORGLA07G0090000, ORGLA07G0090100, ORGLA07G0090200, ORGLA07G0091100, ORGLA07G0091200, ORGLA07G0091400, ORGLA07G0091500, ORGLA07G0092100, ORGLA07G0092400, ORGLA07G0092500, ORGLA07G0092700, ORGLA07G0092900, ORGLA07G0093000, ORGLA07G0093100,
ORGLA07G0093300, ORGLA07G0093400, ORGLA07G0093500, ORGLA07G0093600, ORGLA07G0093700, ORGLA07G0094100, ORGLA07G0095100, ORGLA07G0095200, ORGLA07G0095600, ORGLA07G0095700, ORGLA07G0096000, ORGLA07G0096700, ORGLA07G0096800, ORGLA07G0096900, ORGLA07G0097000, ORGLA07G0097100, ORGLA07G0097200, ORGLA07G0097500, ORGLA07G0097600, ORGLA07G0098000, ORGLA07G0098100, ORGLA07G0098300, ORGLA07G0098400, ORGLA07G0098500, ORGLA07G0099000,
ORGLA07G0099300, ORGLA07G0099400, ORGLA07G0099600, ORGLA07G0099700, ORGLA07G0100200, ORGLA07G0100300, ORGLA07G0100400, ORGLA07G0100800, ORGLA07G0101000, ORGLA07G0101200, ORGLA07G0101300, ORGLA07G0101900, ORGLA07G0102000, ORGLA07G0102200, ORGLA07G0102300, ORGLA07G0102400, ORGLA07G0102700, ORGLA07G0103000, ORGLA07G0103300, ORGLA07G0103400, ORGLA07G0103500, ORGLA07G0103600, ORGLA07G0103900, ORGLA07G0104200, ORGLA07G0104400,
ORGLA07G0105100, ORGLA07G0105300, ORGLA07G0105400, ORGLA07G0105600, ORGLA07G0105800, ORGLA07G0106000, ORGLA07G0106100, ORGLA07G0106400, ORGLA07G0107000, ORGLA07G0107300, ORGLA07G0107700, ORGLA07G0107900, ORGLA07G0108000, ORGLA07G0109200, ORGLA07G0109500, ORGLA07G0109700, ORGLA07G0109800, ORGLA07G0109900, ORGLA07G0110000, ORGLA07G0110200, ORGLA07G0110300, ORGLA07G0110400, ORGLA07G0110600, ORGLA07G0110700, ORGLA07G0110900,
ORGLA07G0112200, ORGLA07G0112300, ORGLA07G0112400, ORGLA07G0112600, ORGLA07G0112700, ORGLA07G0112900, ORGLA07G0113200, ORGLA07G0113500, ORGLA07G0114100, ORGLA07G0114300, ORGLA07G0115000, ORGLA07G0115100, ORGLA07G0115200, ORGLA07G0115400, ORGLA07G0115500, ORGLA07G0115600, ORGLA07G0115700, ORGLA07G0116200, ORGLA07G0116300, ORGLA07G0116400, ORGLA07G0116800, ORGLA07G0117000, ORGLA07G0117100, ORGLA07G0117300, ORGLA07G0117400,
ORGLA07G0117500, ORGLA07G0117700, ORGLA07G0118000, ORGLA07G0118100, ORGLA07G0118200, ORGLA07G0118300, ORGLA07G0118400, ORGLA07G0118500, ORGLA07G0118600, ORGLA07G0118800, ORGLA07G0118900, ORGLA07G0119000, ORGLA07G0119400, ORGLA07G0119700, ORGLA07G0119900, ORGLA07G0120000, ORGLA07G0120600, ORGLA07G0120800, ORGLA07G0120900, ORGLA07G0121400, ORGLA07G0121500, ORGLA07G0121600, ORGLA07G0121900, ORGLA07G0122100, ORGLA07G0122400,
ORGLA07G0122500, ORGLA07G0122800, ORGLA07G0123000, ORGLA07G0123100, ORGLA07G0123200, ORGLA07G0123500, ORGLA07G0123600, ORGLA07G0123800, ORGLA07G0123900, ORGLA07G0124000, ORGLA07G0124100, ORGLA07G0124200, ORGLA07G0124300, ORGLA07G0124800, ORGLA07G0124900, ORGLA07G0125100, ORGLA07G0125200, ORGLA07G0125500, ORGLA07G0125600, ORGLA07G0125800, ORGLA07G0125900, ORGLA07G0126300, ORGLA07G0126500, ORGLA07G0127200, ORGLA07G0127300,
ORGLA07G0127600, ORGLA07G0127700, ORGLA07G0128100, ORGLA07G0128200, ORGLA07G0128300, ORGLA07G0128500, ORGLA07G0128600, ORGLA07G0128800, ORGLA07G0129000, ORGLA07G0129200, ORGLA07G0129300, ORGLA07G0129500, ORGLA07G0129800, ORGLA07G0130100, ORGLA07G0130200, ORGLA07G0130300, ORGLA07G0130400, ORGLA07G0130500, ORGLA07G0130600, ORGLA07G0130900, ORGLA07G0131000, ORGLA07G0131100, ORGLA07G0131200, ORGLA07G0131300, ORGLA07G0131400,
ORGLA07G0131700, ORGLA07G0131800, ORGLA07G0132100, ORGLA07G0132300, ORGLA07G0132500, ORGLA07G0132600, ORGLA07G0132700, ORGLA07G0132800, ORGLA07G0132900, ORGLA07G0133000, ORGLA07G0133100, ORGLA07G0133300, ORGLA07G0133600, ORGLA07G0134000, ORGLA07G0134100, ORGLA07G0134300, ORGLA07G0134400, ORGLA07G0134700, ORGLA07G0135200, ORGLA07G0135900, ORGLA07G0136100, ORGLA07G0137000, ORGLA07G0137100, ORGLA07G0137300, ORGLA07G0137500,
ORGLA07G0137800, ORGLA07G0137900, ORGLA07G0138400, ORGLA07G0139300, ORGLA07G0139500, ORGLA07G0139700, ORGLA07G0139900, ORGLA07G0140300, ORGLA07G0140400, ORGLA07G0141200, ORGLA07G0141300, ORGLA07G0142100, ORGLA07G0142300, ORGLA07G0142700, ORGLA07G0142800, ORGLA07G0142900, ORGLA07G0143000, ORGLA07G0143300, ORGLA07G0143400, ORGLA07G0143600, ORGLA07G0143800, ORGLA07G0143900, ORGLA07G0144000, ORGLA07G0144200, ORGLA07G0144400,
ORGLA07G0144500, ORGLA07G0144600, ORGLA07G0144900, ORGLA07G0145100, ORGLA07G0145200, ORGLA07G0145300, ORGLA07G0145400, ORGLA07G0145700, ORGLA07G0145800, ORGLA07G0146100, ORGLA07G0146300, ORGLA07G0146400, ORGLA07G0146700, ORGLA07G0146800, ORGLA07G0146900, ORGLA07G0147000, ORGLA07G0147100, ORGLA07G0147300, ORGLA07G0147400, ORGLA07G0147500, ORGLA07G0147700, ORGLA07G0147800, ORGLA07G0147900, ORGLA07G0148000, ORGLA07G0148500,
ORGLA07G0148900, ORGLA07G0149000, ORGLA07G0149100, ORGLA07G0149200, ORGLA07G0149400, ORGLA07G0149700, ORGLA07G0149900, ORGLA07G0150000, ORGLA07G0150100, ORGLA07G0150200, ORGLA07G0150300, ORGLA07G0150600, ORGLA07G0150700, ORGLA07G0151400, ORGLA07G0151600, ORGLA07G0151700, ORGLA07G0151900, ORGLA07G0152200, ORGLA07G0152500, ORGLA07G0152700, ORGLA07G0152900, ORGLA07G0153200, ORGLA07G0153400, ORGLA07G0153500, ORGLA07G0153700,
ORGLA07G0153900, ORGLA07G0154000, ORGLA07G0154100, ORGLA07G0154200, ORGLA07G0154400, ORGLA07G0154500, ORGLA07G0154600, ORGLA07G0154900, ORGLA07G0155000, ORGLA07G0155300, ORGLA07G0155500, ORGLA07G0155600, ORGLA07G0155800, ORGLA07G0155900, ORGLA07G0156000, ORGLA07G0156200, ORGLA07G0156400, ORGLA07G0156500, ORGLA07G0156600, ORGLA07G0156700, ORGLA07G0156900, ORGLA07G0157200, ORGLA07G0157300, ORGLA07G0157600, ORGLA07G0157800,
ORGLA07G0157900, ORGLA07G0158000, ORGLA07G0158100, ORGLA07G0158200, ORGLA07G0158400, ORGLA07G0158600, ORGLA07G0158800, ORGLA07G0159400, ORGLA07G0159900, ORGLA07G0160000, ORGLA07G0160100, ORGLA07G0160200, ORGLA07G0160300, ORGLA07G0160600, ORGLA07G0160700, ORGLA07G0160900, ORGLA07G0161000, ORGLA07G0161100, ORGLA07G0161500, ORGLA07G0161700, ORGLA07G0161800, ORGLA07G0161900, ORGLA07G0162000, ORGLA07G0162100, ORGLA07G0162300,
ORGLA07G0162400, ORGLA07G0162600, ORGLA07G0162900, ORGLA07G0163200, ORGLA07G0163300, ORGLA07G0163400, ORGLA07G0163900, ORGLA07G0164000, ORGLA07G0164100, ORGLA07G0164500, ORGLA07G0164600, ORGLA07G0164700, ORGLA07G0164800, ORGLA07G0164900, ORGLA07G0165300, ORGLA07G0165400, ORGLA07G0165500, ORGLA07G0165700, ORGLA07G0165800, ORGLA07G0166100, ORGLA07G0166200, ORGLA07G0166300, ORGLA07G0166400, ORGLA07G0166600, ORGLA07G0166700,
ORGLA07G0166800, ORGLA07G0167000, ORGLA07G0167100, ORGLA07G0167200, ORGLA07G0167400, ORGLA07G0167500, ORGLA07G0167600, ORGLA07G0167800, ORGLA07G0168000, ORGLA07G0168400, ORGLA07G0168500, ORGLA07G0168600, ORGLA07G0168700, ORGLA07G0168800, ORGLA07G0168900, ORGLA07G0169000, ORGLA07G0169100, ORGLA07G0169300, ORGLA07G0169400, ORGLA07G0169500, ORGLA07G0169600, ORGLA07G0169800, ORGLA07G0170100, ORGLA07G0170200, ORGLA07G0170300,
ORGLA07G0170400, ORGLA07G0170500, ORGLA07G0170600, ORGLA07G0170900, ORGLA07G0171000, ORGLA07G0171400, ORGLA07G0171500, ORGLA07G0171600, ORGLA07G0171800, ORGLA07G0171900, ORGLA07G0172200, ORGLA07G0172300, ORGLA07G0172400, ORGLA07G0172500, ORGLA07G0172600, ORGLA07G0172900, ORGLA07G0173000, ORGLA07G0173100, ORGLA07G0173400, ORGLA07G0173500, ORGLA07G0173700, ORGLA07G0173800, ORGLA07G0174100, ORGLA07G0174300, ORGLA07G0174400,
ORGLA07G0174500, ORGLA07G0175100, ORGLA07G0175200, ORGLA07G0175400, ORGLA07G0175500, ORGLA07G0175600, ORGLA07G0175700, ORGLA07G0176000, ORGLA07G0176400, ORGLA07G0176500, ORGLA07G0176700, ORGLA07G0176800, ORGLA07G0177100, ORGLA07G0177200, ORGLA07G0177400, ORGLA07G0177500, ORGLA07G0177600, ORGLA07G0177700, ORGLA07G0177900, ORGLA07G0178100, ORGLA07G0178200, ORGLA07G0178300, ORGLA07G0178400, ORGLA07G0178600, ORGLA07G0178700,
ORGLA07G0178800, ORGLA07G0179000, ORGLA07G0179100, ORGLA07G0179200, ORGLA07G0179300, ORGLA07G0179400, ORGLA07G0179500, ORGLA07G0179900, ORGLA07G0180000, ORGLA07G0180100, ORGLA07G0180200, ORGLA07G0180300, ORGLA07G0180400, ORGLA07G0180800, ORGLA07G0181200, ORGLA07G0181700, ORGLA07G0181900, ORGLA07G0182000, ORGLA07G0182100, ORGLA07G0182200, ORGLA07G0182300, ORGLA07G0182400, ORGLA07G0182500, ORGLA07G0182600, ORGLA07G0182700,
ORGLA07G0182800, ORGLA07G0183100, ORGLA07G0183600, ORGLA07G0183800, ORGLA07G0183900, ORGLA07G0184000, ORGLA07G0184500, ORGLA07G0184600, ORGLA07G0184700, ORGLA07G0184800, ORGLA07G0185000, ORGLA07G0185100, ORGLA07G0185200, ORGLA07G0185300, ORGLA07G0185400, ORGLA07G0185500, ORGLA07G0185900, ORGLA07G0186000, ORGLA07G0186100, ORGLA07G0186200, ORGLA07G0186400, ORGLA07G0186500, ORGLA07G0186600, ORGLA07G0186900, ORGLA07G0187000,
ORGLA07G0187100, ORGLA07G0187200, ORGLA07G0187300, ORGLA07G0187400, ORGLA07G0187600, ORGLA07G0187700, ORGLA07G0188100, ORGLA07G0188400, ORGLA07G0188500, ORGLA07G0188600, ORGLA07G0188900, ORGLA07G0189000, ORGLA07G0189100, ORGLA07G0189200, ORGLA07G0189300, ORGLA07G0189400, ORGLA07G0189600, ORGLA07G0189700, ORGLA07G0189800, ORGLA07G0189900, ORGLA07G0190000, ORGLA07G0190300, ORGLA07G0190600, ORGLA07G0190700, ORGLA07G0191300,
ORGLA07G0191400, ORGLA07G0191500, ORGLA07G0191700, ORGLA07G0191900, ORGLA07G0192100, ORGLA07G0192300, ORGLA07G0192400, ORGLA07G0192600, ORGLA07G0192800, ORGLA07G0193000, ORGLA07G0193100, ORGLA07G0193300, ORGLA07G0193400, ORGLA07G0193500, ORGLA07G0193600, ORGLA07G0193700, ORGLA07G0193800, ORGLA07G0193900, ORGLA07G0194000, ORGLA07G0194100, ORGLA07G0194200, ORGLA07G0194300, ORGLA07G0194400, ORGLA07G0194600, ORGLA07G0194800

Regulon: ORGLA02G0302700 targets
